PpGpp biosynthesis in Halomonas fontilapidosi

Class: Purine metabolism. Proteins placed by automatic annotation (unreviewed entries).

Sub-pathway: ppGpp from GDP
Step 1 of 1: guanosine-3',5'-bis(diphosphate) 3'-diphosphatase (EC 3.1.7.2). Genes: FHR95_002181 (A0A7W5GYN9)
  guanosine 3',5'-bis(diphosphate) + H2O = GDP + diphosphate + H(+) [RHEA:14253]
